Transport, Outer Membrane Porin in Acinetobacter kookii ANC 4667
Subsystem of EMBL GEMs Acinetobacter kookii ANC 4667, a genome-scale metabolic model of Acinetobacter kookii ANC 4667. It holds 151 reactions and 7 genes.
The model file names no subsystems; reactions are grouped by the subsystem or pathway that their identifiers have in BiGG, VMH, KEGG or MetaCyc, so a group may be only a fragment of its pathway.

1. Dihydroxyphenylacetaldehyde transport via diffusion (extracellular to periplasm)
   3,4-Dihydroxyphenylacetaldehyde [extracellular space] ⇌ 3,4-Dihydroxyphenylacetaldehyde [periplasm]
   Genes: WP_092819475.1 or WP_092819773.1

2. 5-Dehydro-D-gluconate transport via diffusion (extracellular to periplasm)
   5-Dehydro-D-gluconate [extracellular space] ⇌ 5-Dehydro-D-gluconate [periplasm]
   Genes: WP_092819475.1 or WP_092819773.1

3. 4-aminobutyrate transport via diffusion (extracellular to periplasm)
   4-Aminobutanoate [extracellular space] ⇌ 4-Aminobutanoate [periplasm]
   Genes: WP_092819475.1 or WP_092819773.1

4. Acetaldehyde transport via diffusion (extracellular to periplasm)
   Acetaldehyde [extracellular space] ⇌ Acetaldehyde [periplasm]
   Genes: WP_092819475.1 or WP_092819773.1

5. O-Acetyl-L-serine transport via diffusion (extracellular to periplasm)
   O-Acetyl-L-serine [extracellular space] ⇌ O-Acetyl-L-serine [periplasm]
   Genes: WP_092819475.1 or WP_092819773.1

6. Acetate transport via diffusion (extracellular to periplasm)
   Acetate [extracellular space] ⇌ Acetate [periplasm]
   Genes: WP_092818472.1 or WP_092819475.1 or WP_092819773.1

7. Adenine transport via diffusion (extracellular to periplasm)
   Adenine [extracellular space] ⇌ Adenine [periplasm]
   Genes: WP_092819475.1 or WP_092819773.1

8. Agmatine transport via diffusion (extracellular to periplasm)
   Agmatine [extracellular space] ⇌ Agmatine [periplasm]
   Genes: WP_092819475.1 or WP_092819773.1

9. Alpha-ketoglutarate transport via diffusion (extracellular to periplasm)
   2-Oxoglutarate [extracellular space] ⇌ 2-Oxoglutarate [periplasm]
   Genes: WP_092819475.1 or WP_092819773.1

10. D-alanyl-D-alanine (DalaDala) transport via diffusion (extracellular to periplasm)
   D-Alanyl-D-alanine [extracellular space] ⇌ D-Alanyl-D-alanine [periplasm]
   Genes: WP_092819475.1 or WP_092819773.1

11. L-alanine transport via diffusion (extracellular to periplasm)
   L-Alanine [extracellular space] ⇌ L-Alanine [periplasm]
   Genes: WP_092819475.1 or WP_092819773.1

12. GlcNAc-anhMurNAc transport via diffusion (extracellular to periplasm)
   N-Acetyl-D-glucosamine(anhydrous)N-Acetylmuramic acid [extracellular space] ⇌ N-Acetyl-D-glucosamine(anhydrous)N-Acetylmuramic acid [periplasm]
   Genes: WP_092819475.1 or WP_092819773.1

13. L-arabinose transport via diffusion (extracellular to periplasm)
   L-Arabinose [extracellular space] ⇌ L-Arabinose [periplasm]
   Genes: WP_092819475.1 or WP_092819773.1

14. L-arginine transport via diffusion (extracellular to periplasm)
   L-Arginine [extracellular space] ⇌ L-Arginine [periplasm]
   Genes: WP_092819222.1 or WP_092819475.1 or WP_092819773.1

15. L-asparagine transport via diffusion (extracellular to periplasm)
   L-Asparagine [extracellular space] ⇌ L-Asparagine [periplasm]
   Genes: WP_092819475.1 or WP_092819773.1

16. Arsenite transport via diffusion (extracellular to periplasm)
   Arsenite [extracellular space] ⇌ Arsenite [periplasm]
   Genes: WP_092819475.1 or WP_092819773.1

17. L-aspartate transport via diffusion (extracellular to periplasm)
   L-Aspartate [extracellular space] ⇌ L-Aspartate [periplasm]
   Genes: WP_092819475.1 or WP_092819773.1

18. Beta-alanine transport via diffusion (extracellular to periplasm)
   Beta-Alanine [extracellular space] ⇌ Beta-Alanine [periplasm]
   Genes: WP_092819475.1 or WP_092819773.1

19. Butanesulfonate transport via diffusion (extracellular to periplasm)
   Butanesulfonate [extracellular space] ⇌ Butanesulfonate [periplasm]
   Genes: WP_092818472.1 or WP_092819475.1 or WP_092819773.1

20. Butyrate transport via diffusion (extracellular to periplasm)
   Butyrate (n-C4:0) [extracellular space] ⇌ Butyrate (n-C4:0) [periplasm]
   Genes: WP_092818472.1 or WP_092819475.1 or WP_092819773.1

21. Calcium (Ca+2) transport via diffusion (extracellular to periplasm), EC 3.6.3.8
   Calcium [extracellular space] ⇌ Calcium [periplasm]
   Genes: WP_092818472.1 or WP_092819475.1 or WP_092819773.1

22. Cadmium (Cd+2) transport via diffusion (extracellular to periplasm)
   Cadmium [extracellular space] ⇌ Cadmium [periplasm]
   Genes: WP_092818472.1 or WP_092819475.1 or WP_092819773.1

23. Choline transport via diffusion (extracellular to periplasm)
   Choline [extracellular space] ⇌ Choline [periplasm]
   Genes: WP_092819475.1 or WP_092819773.1

24. Chitobiose transport via diffusion (extracellular to periplasm)
   N,N'-diacetylchitobiose [extracellular space] ⇌ N,N'-diacetylchitobiose [periplasm]
   Genes: WP_092819475.1

25. Chloride (Cl-1) transport via diffusion (extracellular to periplasm)
   Chloride [extracellular space] ⇌ Chloride [periplasm]
   Genes: WP_092818472.1 or WP_092819475.1 or WP_092819773.1

26. Chloramphenicol transport via diffusion (extracellular to periplasm)
   Chloramphenicol [extracellular space] ⇌ Chloramphenicol [periplasm]
   Genes: WP_092819475.1

27. CO2 transport via diffusion (extracellular to periplasm)
   CO2 [extracellular space] ⇌ CO2 [periplasm]
   Genes: WP_092818472.1 or WP_092819475.1 or WP_092819773.1

28. Cobalt (Co+2) transport via diffusion (extracellular to periplasm)
   Co2+ [extracellular space] ⇌ Co2+ [periplasm]
   Genes: WP_092818472.1 or WP_092819475.1 or WP_092819773.1

29. Copper (Cu+2) transport via diffusion (extracellular to periplasm)
   Cu2+ [extracellular space] ⇌ Cu2+ [periplasm]
   Genes: WP_092818472.1 or WP_092819475.1 or WP_092819773.1

30. Copper (Cu+1) transport via diffusion (extracellular to periplasm)
   Cu+ [extracellular space] ⇌ Cu+ [periplasm]
   Genes: WP_092818472.1 or WP_092819475.1 or WP_092819773.1

31. L-cysteine transport via diffusion (extracellular to periplasm)
   L-Cysteine [extracellular space] ⇌ L-Cysteine [periplasm]
   Genes: WP_092819475.1 or WP_092819773.1

32. Cytidine transport via diffusion (extracellular to periplasm)
   Cytidine [extracellular space] ⇌ Cytidine [periplasm]
   Genes: WP_092819475.1 or WP_092819773.1

33. D-Alanine transport via diffusion (extracellular to periplasm)
   D-Alanine [extracellular space] ⇌ D-Alanine [periplasm]
   Genes: WP_092819475.1 or WP_092819773.1

34. Decanoate transport via diffusion (extracellular to periplasm)
   Decanoate (n-C10:0) [extracellular space] ⇌ Decanoate (n-C10:0) [periplasm]
   Genes: WP_092819475.1 or WP_092819773.1

35. D-lactate transport via diffusion (extracellular to periplasm)
   D-Lactate [extracellular space] ⇌ D-Lactate [periplasm]
   Genes: WP_092819475.1 or WP_092819773.1

36. Dimethyl sulfoxide transport via diffusion (extracellular to periplasm)
   Dimethyl sulfoxide [extracellular space] ⇌ Dimethyl sulfoxide [periplasm]
   Genes: WP_092819475.1 or WP_092819773.1

37. Dimethyl sulfide transport via diffusion (extracellular to periplasm)
   Dimethyl sulfide [extracellular space] ⇌ Dimethyl sulfide [periplasm]
   Genes: WP_092819475.1 or WP_092819773.1

38. Dopamine transport via diffusion (extracellular to periplasm)
   Dopamine [extracellular space] ⇌ Dopamine [periplasm]
   Genes: WP_092819475.1 or WP_092819773.1

39. Doxorubicin transport via diffusion (extracellular to periplasm)
   Doxorubicin [extracellular space] ⇌ Doxorubicin [periplasm]
   Genes: WP_092819475.1

40. D-serine transport via diffusion (extracellular to periplasm)
   D-Serine [extracellular space] ⇌ D-Serine [periplasm]
   Genes: WP_092819475.1 or WP_092819773.1

41. DTMP transport via diffusion (extracellular to periplasm)
   DTMP [extracellular space] ⇌ DTMP [periplasm]
   Genes: WP_092819475.1 or WP_092819773.1

42. Ethanesulfonate transport via diffusion (extracellular to periplasm)
   Ethanesulfonate [extracellular space] ⇌ Ethanesulfonate [periplasm]
   Genes: WP_092818472.1 or WP_092819475.1 or WP_092819773.1

43. Ethanol transport via diffusion (extracellular to periplasm)
   Ethanol [extracellular space] ⇌ Ethanol [periplasm]
   Genes: WP_092818472.1 or WP_092819475.1 or WP_092819773.1

44. Formaldehyde transport via diffusion (extracellular to periplasm)
   Formaldehyde [extracellular space] ⇌ Formaldehyde [periplasm]
   Genes: WP_092819475.1 or WP_092819773.1

45. Iron (II) transport via diffusion (extracellular to periplasm)
   Fe2+ [extracellular space] ⇌ Fe2+ [periplasm]
   Genes: WP_092818472.1 or WP_092819475.1 or WP_092819773.1

46. Iron (III) transport via diffusion (extracellular to periplasm)
   Fe3+ [extracellular space] ⇌ Fe3+ [periplasm]
   Genes: WP_092818472.1 or WP_092819475.1 or WP_092819773.1

47. Formamide transport via diffusion extracellular to periplasm
   Formamide [extracellular space] ⇌ Formamide [periplasm]
   Genes: WP_092819475.1

48. Formate transport via diffusion (extracellular to periplasm)
   Formate [extracellular space] ⇌ Formate [periplasm]
   Genes: WP_092818472.1 or WP_092819475.1 or WP_092819773.1

49. Fumarate transport via diffusion (extracellular to periplasm)
   Fumarate [extracellular space] ⇌ Fumarate [periplasm]
   Genes: WP_092819475.1 or WP_092819773.1

50. Fusidic acid transport via diffusion (extracellular to periplasm)
   Fusidic acid [extracellular space] ⇌ Fusidic acid [periplasm]
   Genes: WP_092819475.1

51. Glycero-3-phosphocholine transport via diffusion (extracellular to periplasm)
   Sn-Glycero-3-phosphocholine [extracellular space] ⇌ Sn-Glycero-3-phosphocholine [periplasm]
   Genes: WP_092819475.1 or WP_092819773.1

52. Glycero-3-phosphoethanolamine transport via diffusion (extracellular to periplasm)
   Sn-Glycero-3-phosphoethanolamine [extracellular space] ⇌ Sn-Glycero-3-phosphoethanolamine [periplasm]
   Genes: WP_092819475.1 or WP_092819773.1

53. Glycerophoglycerol transport via diffusion (extracellular to periplasm)
   Glycerophosphoglycerol [extracellular space] ⇌ Glycerophosphoglycerol [periplasm]
   Genes: WP_092819475.1 or WP_092819773.1

54. Glycero-3-phospho-1-inositol transport via diffusion (extracellular to periplasm)
   Sn-Glycero-3-phospho-1-inositol [extracellular space] ⇌ Sn-Glycero-3-phospho-1-inositol [periplasm]
   Genes: WP_092819475.1 or WP_092819773.1

55. Glycerophosphserine transport via diffusion (extracellular to periplasm)
   Glycerophosphoserine [extracellular space] ⇌ Glycerophosphoserine [periplasm]
   Genes: WP_092819475.1 or WP_092819773.1

56. Beta D-galactose transport via diffusion (extracellular to periplasm)
   Beta D-Galactose [extracellular space] ⇌ Beta D-Galactose [periplasm]
   Genes: WP_092819475.1 or WP_092819773.1

57. D-galactose transport via diffusion (extracellular to periplasm)
   D-Galactose [extracellular space] ⇌ D-Galactose [periplasm]
   Genes: WP_092819475.1 or WP_092819773.1

58. D-galacturonate transport via diffusion (extracellular to periplasm)
   D-Galacturonate [extracellular space] ⇌ D-Galacturonate [periplasm]
   Genes: WP_092818472.1 or WP_092819475.1 or WP_092819773.1

59. D-gluconate transport via diffusion (extracellular to periplasm)
   D-Gluconate [extracellular space] ⇌ D-Gluconate [periplasm]
   Genes: WP_092819475.1 or WP_092819773.1

60. Glucose transport via diffusion (extracellular to periplasm)
   D-Glucose [extracellular space] ⇌ D-Glucose [periplasm]
   Genes: WP_092819475.1 or WP_092819773.1 or WP_092820407.1

61. D-glucuronat transport via diffusion (extracellular to periplasm)
   D-Glucuronate [extracellular space] ⇌ D-Glucuronate [periplasm]
   Genes: WP_092818472.1 or WP_092819475.1 or WP_092819773.1

62. L-glutamine transport via diffusion (extracellular to periplasm)
   L-Glutamine [extracellular space] ⇌ L-Glutamine [periplasm]
   Genes: WP_092819475.1 or WP_092819773.1

63. L-glutamate transport via diffusion (extracellular to periplasm)
   L-Glutamate [extracellular space] ⇌ L-Glutamate [periplasm]
   Genes: WP_092819475.1 or WP_092819773.1

64. Glycine betaine transport via diffusion (extracellular to periplasm)
   Glycine betaine [extracellular space] ⇌ Glycine betaine [periplasm]
   Genes: WP_092819475.1 or WP_092819773.1

65. Glycerol-2-phosphate transport via diffusion (extracellular to periplasm)
   Glycerol 2-phosphate [extracellular space] ⇌ Glycerol 2-phosphate [periplasm]
   Genes: WP_092819475.1 or WP_092819773.1

66. Glycerol-3-phosphate transport via diffusion (extracellular to periplasm)
   Glycerol 3-phosphate [extracellular space] ⇌ Glycerol 3-phosphate [periplasm]
   Genes: WP_092819475.1 or WP_092819773.1

67. Glycolate transport via diffusion (extracellular to periplasm)
   Glycolate [extracellular space] ⇌ Glycolate [periplasm]
   Genes: WP_092819475.1 or WP_092819773.1

68. Glycerol transport via diffusion (extracellular to periplasm)
   Glycerol [extracellular space] ⇌ Glycerol [periplasm]
   Genes: WP_092818472.1 or WP_092819475.1 or WP_092819773.1 or WP_092820407.1

69. Glycine transport via diffusion (extracellular to periplasm)
   Glycine [extracellular space] ⇌ Glycine [periplasm]
   Genes: WP_092819475.1 or WP_092819773.1

70. Hydrogen peroxide transport via diffusion (external)
   Hydrogen peroxide [extracellular space] ⇌ Hydrogen peroxide [periplasm]
   Genes: WP_092819475.1 or WP_092819773.1

71. H2O transport via diffusion (extracellular to periplasm)
   H2O [extracellular space] ⇌ H2O [periplasm]
   Genes: WP_092818472.1 or WP_092819475.1 or WP_092819773.1 or WP_092819843.1 or WP_092820400.1 (can also be spontaneous)

72. H2s transport via diffusion (extracellular to periplasm)
   Hydrogen sulfide [extracellular space] ⇌ Hydrogen sulfide [periplasm]
   Genes: WP_092819475.1 or WP_092819773.1

73. Hydrogen transport via diffusion (extracellular to periplasm)
   H2 [extracellular space] ⇌ H2 [periplasm]
   Genes: WP_092818472.1 or WP_092819475.1 or WP_092819773.1

74. 3-hydroxycinnamic acid transport via diffusion (extracellular to periplasm)
   3-hydroxycinnamic acid [extracellular space] ⇌ 3-hydroxycinnamic acid [periplasm]
   Genes: WP_092819475.1 or WP_092819773.1

75. L-histidine transport via diffusion (extracellular to periplasm)
   L-Histidine [extracellular space] ⇌ L-Histidine [periplasm]
   Genes: WP_092819475.1 or WP_092819773.1

76. L-homoserine transport via diffusion (extracellular to periplasm)
   L-Homoserine [extracellular space] ⇌ L-Homoserine [periplasm]
   Genes: WP_092819475.1 or WP_092819773.1

77. 3-(3-hydroxyphenyl)propionate transport via diffusion (extracellular to periplasm)
   3-(3-hydroxy-phenyl)propionate [extracellular space] ⇌ 3-(3-hydroxy-phenyl)propionate [periplasm]
   Genes: WP_092819475.1 or WP_092819773.1

78. Proton transport via diffusion (extracellular to periplasm)
   H+ [extracellular space] ⇌ H+ [periplasm]
   Genes: WP_092818472.1 or WP_092819475.1 or WP_092819773.1

79. Hexanoate transport via diffusion (extracellular to periplasm)
   Hexanoate (n-C6:0) [extracellular space] ⇌ Hexanoate (n-C6:0) [periplasm]
   Genes: WP_092819475.1 or WP_092819773.1

80. Hypoxanthine transport via diffusion (extracellular to periplasm)
   Hypoxanthine [extracellular space] ⇌ Hypoxanthine [periplasm]
   Genes: WP_092818472.1 or WP_092819475.1 or WP_092819773.1

81. L-isoleucine transport via diffusion (extracellular to periplasm)
   L-Isoleucine [extracellular space] ⇌ L-Isoleucine [periplasm]
   Genes: WP_092818472.1 or WP_092819475.1 or WP_092819773.1

82. Indole transport via diffusion (extracellular to periplasm)
   Indole [extracellular space] ⇌ Indole [periplasm]
   Genes: WP_092819475.1 or WP_092819773.1

83. Inositol transport via diffusion (extracellular to periplasm)
   Myo-Inositol [extracellular space] ⇌ Myo-Inositol [periplasm]
   Genes: WP_092819475.1 or WP_092819773.1

84. Isethionate transport via diffusion (extracellular to periplasm)
   Isethionic acid [extracellular space] ⇌ Isethionic acid [periplasm]
   Genes: WP_092818472.1 or WP_092819475.1 or WP_092819773.1

85. Potassium transport via diffusion (extracellular to periplasm)
   Potassium [extracellular space] ⇌ Potassium [periplasm]
   Genes: WP_092818472.1 or WP_092819475.1 or WP_092819773.1

86. Lactose transport via diffusion (extracellular to periplasm)
   Lactose [extracellular space] ⇌ Lactose [periplasm]
   Genes: WP_092819475.1 or WP_092819773.1

87. L-leucine transport via diffusion (extracellular to periplasm)
   L-Leucine [extracellular space] ⇌ L-Leucine [periplasm]
   Genes: WP_092818472.1 or WP_092819475.1 or WP_092819773.1

88. L-lactate transport via diffusion (extracellular to periplasm)
   L-Lactate [extracellular space] ⇌ L-Lactate [periplasm]
   Genes: WP_092819475.1 or WP_092819773.1

89. L-lysine transport via diffusion (extracellular to periplasm)
   L-Lysine [extracellular space] ⇌ L-Lysine [periplasm]
   Genes: WP_092818472.1 or WP_092819222.1 or WP_092819475.1 or WP_092819773.1

90. D-Malate transport via diffusion (extracellular to periplasm)
   D-Malate [extracellular space] ⇌ D-Malate [periplasm]
   Genes: WP_092819475.1 or WP_092819773.1

91. Malate transport via diffusion (extracellular to periplasm)
   L-Malate [extracellular space] ⇌ L-Malate [periplasm]
   Genes: WP_092819475.1 or WP_092819773.1

92. Mannose 6-phosphate transport via diffusion (extracellular to periplasm)
   D-Mannose 6-phosphate [extracellular space] ⇌ D-Mannose 6-phosphate [periplasm]
   Genes: WP_092819475.1 or WP_092819773.1

93. Methanol transport via diffusion (extracellular to periplasm)
   Methanol [extracellular space] ⇌ Methanol [periplasm]
   Genes: WP_092818472.1 or WP_092819475.1

94. L-methionine transport via diffusion (extracellular to periplasm)
   L-Methionine [extracellular space] ⇌ L-Methionine [periplasm]
   Genes: WP_092819475.1 or WP_092819773.1

95. Magnesium (Mg+2) transport via diffusion (extracellular to periplasm)
   Magnesium [extracellular space] ⇌ Magnesium [periplasm]
   Genes: WP_092818472.1 or WP_092819475.1 or WP_092819773.1

96. Minocycline transport via diffusion (extracellular to periplasm)
   Minocycline [extracellular space] ⇌ Minocycline [periplasm]
   Genes: WP_092819475.1

97. S-methyl-L-methionine transport via diffusion (extracellular to periplasm)
   S-Methyl-L-methionine [extracellular space] ⇌ S-Methyl-L-methionine [periplasm]
   Genes: WP_092819475.1 or WP_092819773.1

98. Manganese (Mn+2) transport via diffusion (extracellular to periplasm)
   Mn2+ [extracellular space] ⇌ Mn2+ [periplasm]
   Genes: WP_092818472.1 or WP_092819475.1 or WP_092819773.1

99. Molybdate transport via diffusion (extracellular to periplasm)
   Molybdate [extracellular space] ⇌ Molybdate [periplasm]
   Genes: WP_092818472.1 or WP_092819475.1 or WP_092819773.1

100. Methanesulfonate transport via diffusion (extracellular to periplasm)
   Methanesulfonate [extracellular space] ⇌ Methanesulfonate [periplasm]
   Genes: WP_092818472.1 or WP_092819475.1 or WP_092819773.1

101. Nitrious oxide transport via diffusion (extracellular to periplasm)
   Nitrous oxide [extracellular space] ⇌ Nitrous oxide [periplasm]
   Genes: WP_092819475.1 or WP_092819773.1

102. Nicotinic acid transport via diffusion (extracellular to periplasm)
   Nicotinate [extracellular space] ⇌ Nicotinate [periplasm]
   Genes: WP_092819475.1 or WP_092819773.1

103. Sodium transport via diffusion (extracellular to periplasm)
   Sodium [extracellular space] ⇌ Sodium [periplasm]
   Genes: WP_092818472.1 or WP_092819475.1 or WP_092819773.1

104. Ammonia transport via diffusion (extracellular to periplasm)
   Ammonium [extracellular space] ⇌ Ammonium [periplasm]
   Genes: WP_092818472.1 or WP_092819475.1 or WP_092819773.1 (can also be spontaneous)

105. Nickel transport via diffusion (extracellular to periplasm)
   Nickel [extracellular space] ⇌ Nickel [periplasm]
   Genes: WP_092818472.1 or WP_092819475.1 or WP_092819773.1

106. NMN transport via diffusion (extracellular to periplasm)
   NMN [extracellular space] ⇌ NMN [periplasm]
   Genes: WP_092819475.1 or WP_092819773.1

107. Nitrite transport via diffusion (extracellular to periplasm)
   Nitrite [extracellular space] ⇌ Nitrite [periplasm]
   Genes: WP_092818472.1 or WP_092819475.1 or WP_092819773.1

108. Nitrate transport via diffusion (extracellular to periplasm)
   Nitrate [extracellular space] ⇌ Nitrate [periplasm]
   Genes: WP_092818472.1 or WP_092819475.1 or WP_092819773.1

109. Nitric oxide transport via diffusion (extracellular to periplasm)
   Nitric oxide [extracellular space] ⇌ Nitric oxide [periplasm]
   Genes: WP_092819475.1 or WP_092819773.1

110. Oxygen transport via diffusion (extracellular to periplasm)
   O2 [extracellular space] ⇌ O2 [periplasm]
   Genes: WP_092819475.1 or WP_092819773.1

111. Oxaloacetate transport via diffusion extracellular to periplasm, EC 5.3.2.2
   Oxaloacetate [extracellular space] ⇌ Oxaloacetate [periplasm]
   Genes: WP_092819475.1

112. Octanoate transport via diffusion (extracellular to periplasm)
   Octanoate (n-C8:0) [extracellular space] ⇌ Octanoate (n-C8:0) [periplasm]
   Genes: WP_092819475.1 or WP_092819773.1

113. Ornithine transport via diffusion (extracellular to periplasm)
   Ornithine [extracellular space] ⇌ Ornithine [periplasm]
   Genes: WP_092819475.1 or WP_092819773.1

114. Orotate transport via diffusion (extracellular to periplasm)
   Orotate [extracellular space] ⇌ Orotate [periplasm]
   Genes: WP_092819475.1 or WP_092819773.1

115. Phenethylacetaldehyde transport via diffusion (extracellular to periplasm)
   Phenylacetaldehyde [extracellular space] ⇌ Phenylacetaldehyde [periplasm]
   Genes: WP_092819475.1 or WP_092819773.1

116. L-phenylalanine transport via diffusion (extracellular to periplasm)
   L-Phenylalanine [extracellular space] ⇌ L-Phenylalanine [periplasm]
   Genes: WP_092819475.1 or WP_092819773.1

117. Phosphate transport via diffusion (extracellular to periplasm)
   Phosphate [extracellular space] ⇌ Phosphate [periplasm]
   Genes: WP_092818472.1 or WP_092819475.1 or WP_092819773.1

118. Propionate transport via diffusion
   Propionate (n-C3:0) [extracellular space] ⇌ Propionate (n-C3:0) [periplasm]
   Genes: WP_092818472.1 or WP_092819475.1 or WP_092819773.1

119. 3-phenylpropionate transport via diffusion (extracellular to periplasm)
   Phenylpropanoate [extracellular space] ⇌ Phenylpropanoate [periplasm]
   Genes: WP_092819475.1 or WP_092819773.1

120. L-Prolinylglycine transport via diffusion (extracellular to periplasm)
   L-Prolinylglycine [extracellular space] ⇌ L-Prolinylglycine [periplasm]
   Genes: WP_092819475.1 or WP_092819773.1

121. L-proline transport via diffusion (extracellular to periplasm)
   L-Proline [extracellular space] ⇌ L-Proline [periplasm]
   Genes: WP_092819475.1 or WP_092819773.1

122. Putrescine transport via diffusion (extracellular to periplasm)
   Putrescine [extracellular space] ⇌ Putrescine [periplasm]
   Genes: WP_092819475.1 or WP_092819773.1

123. Pyridoxamine transport via diffusion (extracellular)
   Pyridoxamine [extracellular space] ⇌ Pyridoxamine [periplasm]
   Genes: WP_092819475.1

124. Pyridoxine transport via diffusion (extracellular)
   Pyridoxine [extracellular space] ⇌ Pyridoxine [periplasm]
   Genes: WP_092819475.1

125. Pyruvate transport via diffusion (extracellular to periplasm)
   Pyruvate [extracellular space] ⇌ Pyruvate [periplasm]
   Genes: WP_092818472.1 or WP_092819475.1 or WP_092819773.1

126. Quinate transport via diffusion (extracellular to periplasm)
   Quinate [extracellular space] ⇌ Quinate [periplasm]
   Genes: WP_092819475.1

127. L-serine transport via diffusion (extracellular to periplasm)
   L-Serine [extracellular space] ⇌ L-Serine [periplasm]
   Genes: WP_092819475.1 or WP_092819773.1

128. Sulfite transport via diffusion (extracellular to periplasm)
   Sulfite [extracellular space] ⇌ Sulfite [periplasm]
   Genes: WP_092818472.1 or WP_092819475.1 or WP_092819773.1

129. Sulfate transport via diffusion (extracellular to periplasm)
   Sulfate [extracellular space] ⇌ Sulfate [periplasm]
   Genes: WP_092818472.1 or WP_092819475.1 or WP_092819773.1

130. Succinate transport via diffusion (extracellular to periplasm)
   Succinate [extracellular space] ⇌ Succinate [periplasm]
   Genes: WP_092819475.1 or WP_092819773.1

131. Sucrose transport transport via diffusion (extracellular to periplasm)
   Sucrose [extracellular space] ⇌ Sucrose [periplasm]
   Genes: WP_092819475.1

132. Sulfoaceate transport via diffusion (extracellular to periplasm)
   Sulfoacetate [extracellular space] ⇌ Sulfoacetate [periplasm]
   Genes: WP_092818472.1 or WP_092819475.1 or WP_092819773.1

133. D-tartrate transport via diffusion (extracellular to periplasm)
   D-tartrate [extracellular space] ⇌ D-tartrate [periplasm]
   Genes: WP_092819475.1

134. Taurine transport via diffusion (extracellular to periplasm)
   Taurine [extracellular space] ⇌ Taurine [periplasm]
   Genes: WP_092818472.1 or WP_092819475.1 or WP_092819773.1

135. Tetrathionate transport via diffusion extracellular to periplasm
   Tetrathionate [extracellular space] ⇌ Tetrathionate [periplasm]
   Genes: WP_092819475.1

136. Thymidine transport via diffusion (extracellular to periplasm)
   Thymidine [extracellular space] ⇌ Thymidine [periplasm]
   Genes: WP_092819475.1 or WP_092819773.1

137. Thiamine transport via diffusion (extracellular to periplasm)
   Thiamin [extracellular space] ⇌ Thiamin [periplasm]
   Genes: WP_092819475.1 or WP_092819773.1

138. L-threonine transport via diffusion (extracellular to periplasm)
   L-Threonine [extracellular space] ⇌ L-Threonine [periplasm]
   Genes: WP_092819475.1 or WP_092819773.1

139. Trimethylamine N-oxide transport via diffusion (extracellular to periplasm)
   Trimethylamine N-oxide [extracellular space] ⇌ Trimethylamine N-oxide [periplasm]
   Genes: WP_092819475.1 or WP_092819773.1

140. Trimethylamine transport via diffusion (extracellular to periplasm)
   Trimethylamine [extracellular space] ⇌ Trimethylamine [periplasm]
   Genes: WP_092819475.1 or WP_092819773.1

141. Trehalose transport via diffusion (extracellular to periplasm)
   Trehalose [extracellular space] ⇌ Trehalose [periplasm]
   Genes: WP_092819475.1 or WP_092819773.1

142. L-tryptophan transport via diffusion (extracellular to periplasm)
   L-Tryptophan [extracellular space] ⇌ L-Tryptophan [periplasm]
   Genes: WP_092819475.1 or WP_092819773.1

143. Thiosulfate transport via diffusion (extracellular to periplasm)
   Thiosulfate [extracellular space] ⇌ Thiosulfate [periplasm]
   Genes: WP_092818472.1 or WP_092819475.1 or WP_092819773.1

144. Tetracycline transport via diffusion (extracellular to periplasm)
   Tetracycline [extracellular space] ⇌ Tetracycline [periplasm]
   Genes: WP_092819475.1

145. L-tyrosine transport via diffusion (extracellular to periplasm)
   L-Tyrosine [extracellular space] ⇌ L-Tyrosine [periplasm]
   Genes: WP_092819475.1 or WP_092819773.1

146. Uracil transport via diffusion (extracellular to periplasm)
   Uracil [extracellular space] ⇌ Uracil [periplasm]
   Genes: WP_092819475.1 or WP_092819773.1

147. Urea transport via diffusion (extracellular to periplasm)
   Urea [extracellular space] ⇌ Urea [periplasm]
   Genes: WP_092819475.1 or WP_092819773.1

148. L-valine transport via diffusion (extracellular to periplasm)
   L-Valine [extracellular space] ⇌ L-Valine [periplasm]
   Genes: WP_092818472.1 or WP_092819475.1 or WP_092819773.1

149. Xanthine transport via diffusion (extracellular to periplasm)
   Xanthine [extracellular space] ⇌ Xanthine [periplasm]
   Genes: WP_092819475.1 or WP_092819773.1

150. Xanthosine transport via diffusion (extracellular to periplasm)
   Xanthosine [extracellular space] ⇌ Xanthosine [periplasm]
   Genes: WP_092819475.1 or WP_092819773.1

151. Zinc (Zn+2) transport via diffusion (extracellular to periplasm)
   Zinc [extracellular space] ⇌ Zinc [periplasm]
   Genes: WP_092818472.1 or WP_092819475.1 or WP_092819773.1

Genes: WP_092819475.1, WP_092819773.1, WP_092818472.1, WP_092819222.1, WP_092820407.1, WP_092819843.1, WP_092820400.1